# External stimuli response > symbiont > solute transport

Organism: Ananas comosus
Source: MapMan bin assignment (PLAZA 5.0)

External stimuli response > symbiont > solute transport > lipid transporter (STR) (2):
Aco001046, Aco010077

External stimuli response > symbiont > solute transport > phosphate transporter (PT4) (1):
LOC109709053

Identifier: 26.10.4
Parent bin: External stimuli response > symbiont
Child terms with annotated genes: External stimuli response > symbiont > solute transport > lipid transporter (STR) (2); External stimuli response > symbiont > solute transport > phosphate transporter (PT4) (1)
